Cationic antimicrobial peptide (CAMP) resistance - Sinorhizobium chiapasense
KEGG pathway schp01503
Organism: Sinorhizobium chiapasense (Prokaryotes > Bacteria > Alphaproteobacteria > Sinorhizobium)
Genes are placed on KEGG's reference pathway by orthology. The organism may not use every step.
Class: Human Diseases > Drug resistance: antimicrobial

Interactions and regulation (reference wiring, genes placed by orthology)
- Key: -> activation, -| inhibition, => induced expression, =| repressed expression, --- binding, -+- dissociation, ..> indirect effect, -/- lost interaction, ... state change.
- RB548_31865 [prtC] -| LL-37
- RB548_11615 [acrA] group (RB548_11615 [acrA], RB548_12335 [acrA], RB548_14315 [acrA], RB548_19505 [acrA], RB548_19725 [acrA], RB548_23435 [acrA], RB548_28110 [acrA]) --- RB548_11620 [acrB] group (RB548_11620 [acrB], RB548_12330 [acrB], RB548_14320 [acrB], RB548_19500 [acrB], RB548_19720 [acrB], RB548_23430 [acrB], RB548_28105 [acrB])
- the complex of RB548_11615 [acrA] group + RB548_11620 [acrB] group --- tolC
- lpxA -> KDO2-lipid A

Genes
- RB548_28750: phosphoethanolamine--lipid A transferase [K03760; EC 2.7.8.43]
- RB548_31865: M10 family metallopeptidase [K01406; EC 3.4.24.40]
- RB548_05810: N-acetylmuramoyl-L-alanine amidase [K01448; EC 3.5.1.28]
- RB548_02595: L,D-transpeptidase [K19236]
- RB548_02600: L,D-transpeptidase [K19236]
- RB548_03555: L,D-transpeptidase family protein [K19236]
- RB548_04600: L,D-transpeptidase [K19236]
- RB548_11780: L,D-transpeptidase [K19236]
- RB548_18770: L,D-transpeptidase [K19236]
- RB548_25640: L,D-transpeptidase [K19236]
- RB548_03905: Do family serine endopeptidase [K04771; EC 3.4.21.107]
- RB548_12230: Do family serine endopeptidase [K04771; EC 3.4.21.107]
- RB548_11615: efflux RND transporter periplasmic adaptor subunit [K03585]
- RB548_12335: efflux RND transporter periplasmic adaptor subunit [K03585]
- RB548_14315: efflux RND transporter periplasmic adaptor subunit [K03585]
- RB548_19505: efflux RND transporter periplasmic adaptor subunit [K03585]
- RB548_19725: efflux RND transporter periplasmic adaptor subunit [K03585]
- RB548_23435: efflux RND transporter periplasmic adaptor subunit [K03585]
- RB548_28110: efflux RND transporter periplasmic adaptor subunit [K03585]
- RB548_11620: multidrug efflux RND transporter permease subunit [K18138]
- RB548_12330: efflux RND transporter permease subunit [K18138]
- RB548_14320: efflux RND transporter permease subunit [K18138]
- RB548_19500: efflux RND transporter permease subunit [K18138]
- RB548_19720: efflux RND transporter permease subunit [K18138]
- RB548_23430: efflux RND transporter permease subunit [K18138]
- RB548_28105: multidrug efflux RND transporter permease subunit [K18138]
- tolC (RB548_06760): (GenBank) outer membrane channel protein TolC [K12340]
- lpxA (RB548_06720): (GenBank) acyl-ACP--UDP-N-acetylglucosamine O-acyltransferase [K00677; EC 2.3.1.129]
- mprF (RB548_05035): (GenBank) bifunctional lysylphosphatidylglycerol flippase/synthetase MprF [K14205; EC 2.3.2.3]
